# Glycine, serine and threonine metabolism - Janthinobacterium agaricidamnosum
KEGG pathway jag00260
Organism: Janthinobacterium agaricidamnosum (Prokaryotes > Bacteria > Betaproteobacteria > Janthinobacterium)
Derived from the reference map by orthology, which does not show that the pathway is active here.
Class: Metabolism > Amino acid metabolism

Threonine biosynthesis, aspartate => homoserine => threonine (module M00018, complete in this genome)
1. L-Aspartate => 4-Phospho-L-aspartate. ATP + L-Aspartate <=> ADP + 4-Phospho-L-aspartate (R00480, EC 2.7.2.4). Catalysed by aspartate kinase: lysC (GJA_3104).
2. 4-Phospho-L-aspartate => L-Aspartate 4-semialdehyde. L-Aspartate 4-semialdehyde + Orthophosphate + NADP+ <=> 4-Phospho-L-aspartate + NADPH + H+ (R02291, EC 1.2.1.11). Catalysed by aspartate-semialdehyde dehydrogenase: asd (GJA_3620).
3. L-Aspartate 4-semialdehyde <=> L-Homoserine. L-Homoserine + NAD+ <=> L-Aspartate 4-semialdehyde + NADH + H+ (R01773, EC 1.1.1.3). Catalysed by homoserine dehydrogenase: GJA_3556. Alternatively: L-Homoserine + NADP+ <=> L-Aspartate 4-semialdehyde + NADPH + H+ (R01775, EC 1.1.1.3). Catalysed by homoserine dehydrogenase: GJA_3556.
4. L-Homoserine => O-Phospho-L-homoserine. ATP + L-Homoserine <=> ADP + O-Phospho-L-homoserine (R01771, EC 2.7.1.39). Catalysed by homoserine kinase type II: thrB (GJA_4567).
5. O-Phospho-L-homoserine => L-Threonine. O-Phospho-L-homoserine + H2O <=> L-Threonine + Orthophosphate (R01466, EC 4.2.3.1). Catalysed by threonine synthase: thrC (GJA_2372).

Serine biosynthesis, glycerate-3P => serine (module M00020, complete in this genome)
1. 3-Phospho-D-glycerate <=> 3-Phosphonooxypyruvate. 3-Phospho-D-glycerate + NAD+ <=> 3-Phosphonooxypyruvate + NADH + H+ (R01513, EC 1.1.1.95). Catalysed by D-3-phosphoglycerate dehydrogenase / 2-oxoglutarate reductase: serA (GJA_128).
2. 3-Phosphonooxypyruvate <=> O-Phospho-L-serine. O-Phospho-L-serine + 2-Oxoglutarate <=> 3-Phosphonooxypyruvate + L-Glutamate (R04173, EC 2.6.1.52). Catalysed by phosphoserine aminotransferase: serC (GJA_4093).
3. O-Phospho-L-serine => L-Serine. O-Phospho-L-serine + H2O <=> L-Serine + Orthophosphate (R00582, EC 3.1.3.3). Catalysed by phosphoserine phosphatase: serB (GJA_2147).

Glycine cleavage system (module M00621, complete in this genome)
1. Glycine + Lipoylprotein <=> [Protein]-S8-aminomethyldihydrolipoyllysine + CO2 (R03425, EC 1.4.4.2). Catalysed by glycine cleavage system P protein (glycine dehydrogenase): gcvP (GJA_2822).
2. [Protein]-S8-aminomethyldihydrolipoyllysine + Tetrahydrofolate <=> Dihydrolipoylprotein + 5,10-Methylenetetrahydrofolate + Ammonia (R04125, EC 2.1.2.10). Catalysed by glycine cleavage system T protein (aminomethyltransferase): gcvT (GJA_2820).
3. Dihydrolipoylprotein => Lipoylprotein. Dihydrolipoylprotein + NAD+ <=> Lipoylprotein + NADH + H+ (R03815, EC 1.8.1.4). Catalysed by dihydrolipoyl dehydrogenase: lpdA (GJA_1103), lpdA (GJA_3483), GJA_92.
4. From the substrate of step 2: Glycine + Tetrahydrofolate => Ammonia + 5,10-Methylenetetrahydrofolate. Glycine + Tetrahydrofolate + NAD+ <=> 5,10-Methylenetetrahydrofolate + Ammonia + CO2 + NADH + H+ (R01221, EC 1.4.1.27). Catalysed by glycine cleavage system P protein (glycine dehydrogenase): gcvP; dihydrolipoyl dehydrogenase: lpdA, GJA_92; glycine cleavage system T protein (aminomethyltransferase): gcvT; glycine cleavage system H protein: gcvH (GJA_2821).

Cysteine biosynthesis, homocysteine + serine => cysteine (module M00338, complete in this genome)
1. L-Serine + L-Homocysteine => L-Cystathionine. L-Serine + L-Homocysteine <=> L-Cystathionine + H2O (R01290, EC 4.2.1.22). Catalysed by cystathionine beta-synthase: GJA_2053.
2. L-Cystathionine <=> L-Cysteine. L-Cystathionine + H2O <=> L-Cysteine + Ammonia + 2-Oxobutanoate (R01001, EC 4.4.1.1). Catalysed by cystathionine gamma-lyase: metC (GJA_2052).

Further reactions
L-Aspartate 4-semialdehyde => L-2,4-Diaminobutanoate. L-Glutamate + L-Aspartate 4-semialdehyde <=> 2-Oxoglutarate + L-2,4-Diaminobutanoate (R06977, EC 2.6.1.76). Catalysed by diaminobutyrate-2-oxoglutarate transaminase: GJA_1732.
Glycine <=> L-Serine. 5,10-Methylenetetrahydrofolate + Glycine + H2O <=> Tetrahydrofolate + L-Serine (R00945, EC 2.1.2.1). Catalysed by glycine hydroxymethyltransferase: GJA_3818.
L-Serine => Pyruvate. L-Serine <=> Pyruvate + Ammonia (R00220, EC 4.3.1.17, 4.3.1.19). Catalysed by L-serine dehydratase: sdaA (GJA_2371); threonine dehydratase: GJA_1551, ilvA (GJA_4859).
L-Threonine <=> Glycine. L-Threonine <=> Glycine + Acetaldehyde (R00751, EC 4.1.2.48). Catalysed by threonine aldolase: GJA_5334.
Glycine <=> L-2-Amino-3-oxobutanoic acid. Acetyl-CoA + Glycine <=> CoA + L-2-Amino-3-oxobutanoic acid (R00371, EC 2.3.1.29). Catalysed by glycine C-acetyltransferase: kbl (GJA_2369).
Aminoacetone => Methylglyoxal. Aminoacetone + H2O + Oxygen <=> Methylglyoxal + Ammonia + Hydrogen peroxide (R02529, EC 1.4.3.4). Catalysed by monoamine oxidase: GJA_1708, GJA_3069.
Glycine <=> L-Allothreonine. L-Allothreonine <=> Glycine + Acetaldehyde (R06171, EC 4.1.2.48). Catalysed by threonine aldolase: GJA_5334.
L-Threonine => 2-Oxobutanoate. L-Threonine <=> 2-Oxobutanoate + Ammonia (R00996, EC 4.3.1.19). Catalysed by threonine dehydratase: GJA_1551, ilvA.
L-Serine => L-Cysteine. L-Serine + Hydrogen sulfide <=> L-Cysteine + H2O (R00891, EC 4.2.1.22). Catalysed by cystathionine beta-synthase: GJA_2053.
L-Serine => Phosphatidylserine. CDP-diacylglycerol + L-Serine <=> CMP + Phosphatidylserine (R01800, EC 2.7.8.8). Catalysed by CDP-diacylglycerol---serine O-phosphatidyltransferase: pssA (GJA_243), pssA (GJA_3360).
L-Serine => L-Tryptophan. L-Serine + Indoleglycerol phosphate <=> L-Tryptophan + D-Glyceraldehyde 3-phosphate + H2O (R02722, EC 4.2.1.20). Catalysed by tryptophan synthase alpha chain: trpA (GJA_3609); tryptophan synthase beta chain: trpB (GJA_3610).
D-Glycerate <=> Hydroxypyruvate. D-Glycerate + NAD+ <=> Hydroxypyruvate + NADH + H+ (R01388, EC 1.1.1.29, 1.1.1.81). Catalysed by glycerate dehydrogenase: hprA (GJA_2916); glyoxylate/hydroxypyruvate reductase: ghrA (GJA_7).
D-Glycerate <=> Hydroxypyruvate. D-Glycerate + NADP+ <=> Hydroxypyruvate + NADPH + H+ (R01392, EC 1.1.1.79, 1.1.1.81). Catalysed by glyoxylate/hydroxypyruvate reductase: ghrA.
D-Glycerate => 2-Phospho-D-glycerate. D-Glycerate + ATP <=> 2-Phospho-D-glycerate + ADP (R08572, EC 2.7.1.165). Catalysed by glycerate 2-kinase: GJA_3442.
2-Phospho-D-glycerate <=> 3-Phospho-D-glycerate (R01518, EC 5.4.2.11). Catalysed by 2,3-bisphosphoglycerate-dependent phosphoglycerate mutase: gpmA (GJA_5067); 2,3-bisphosphoglycerate-dependent phosphoglycerate mutase: GJA_4594.

Modules complete in this genome
Serine biosynthesis, glycerate-3P => serine (M00020)
Cysteine biosynthesis, homocysteine + serine => cysteine (M00338)
Threonine biosynthesis, aspartate => homoserine => threonine (M00018)
Glycine cleavage system (M00621)
